# Mitophagy - animal - Buceros rhinoceros silvestris (rhinoceros hornbill)
KEGG pathway brhi04137
Organism: Buceros rhinoceros silvestris (rhinoceros hornbill) (Eukaryotes > Animals > Birds > other Telluraves)
Genes are placed on KEGG's reference pathway by orthology. The organism may not use every step.
Class: Cellular Processes > Transport and catabolism

Interactions and regulation (reference wiring, genes placed by orthology)
  AMFR activates the complex of RPS27A/104494505 [UBB_C] + MFN1 group (MFN1, MFN2, RHOT1, RHOT2, FKBP8, TOMM70) by ubiquitination.
  SMURF2/SMURF1 activates the complex of RPS27A/104494505 [UBB_C] + MFN1 group by ubiquitination.
  MARCHF5 activates the complex of RPS27A/104494505 [UBB_C] + MFN1 group by ubiquitination.
  The complex of PINK1 + TOMM70 + TOMM20 activates SIAH1, ARIH1 and BECN1.
  ARIH1 activates the complex of RPS27A/104494505 [UBB_C] + MFN1 group by ubiquitination.
  SIAH1 activates the complex of RPS27A/104494505 [UBB_C] + MFN1 group by ubiquitination.
  PINK1 activates BCL2L1 by phosphorylation.
  BCL2L1 inhibits PGAM5.
  PGAM5 inhibits FUNDC1 by dephosphorylation.
  FUNDC1 binds GABARAPL2 group (GABARAPL2, MAP1LC3A, MAP1LC3B, 104489678 [GABARAP], 104490926 [MAP1LC]).
  MUL1 activates the complex of RPS27A/104494505 [UBB_C] + MFN1 group by ubiquitination.
  TBK1 activates SQSTM1 and OPTN by phosphorylation.
  SQSTM1 binds GABARAPL2 group.
  OPTN binds GABARAPL2 group.
  USP15 inhibits MFN1 group.
  MFN1 group binds TAX1BP1, SQSTM1, OPTN and NBR1.
  TAX1BP1 binds GABARAPL2 group.
  NBR1 binds GABARAPL2 group.
  USP30 inhibits MFN1 group.
  MFN2 binds OPA1.
  CSNK2A2/104496442 [CSNK2A] inhibits FUNDC1 by phosphorylation.
  SRC inhibits FUNDC1 by phosphorylation.
  ULK1 activates FUNDC1, BNIP3 and BNIP3L by phosphorylation.
  BNIP3L binds GABARAPL2 group.
  BNIP3 binds GABARAPL2 group.
  EIF2AK3 phosphorylates EIF2S1.
  EIF2S1 activates ATF4.
  HRAS group (HRAS, KRAS, MRAS, RRAS2, 104499025 [NRAS]) indirectly activates HIF1A.
  HIF1A induces expression of BNIP3 and BNIP3L.
  MAPK9/MAPK8/104495861 [JNK] activates JUN by phosphorylation.
  E2F1 induces expression of BNIP3.
  BCL2L13 binds GABARAPL2 group.
  FKBP8 binds GABARAPL2 group.
  MUL1 binds GABARAPL2 group.
  SAMM50 binds GABARAPL2 group.
  PHB2 binds GABARAPL2 group.
  NLRX1 binds GABARAPL2 group.
  MTX2/MTX3 binds GABARAPL2 group.
  RABGEF1 activates RAB5A/RAB5C.
  The complex of MON1A + 104488991 [CCZ1] activates RAB7A/RAB7B.
  TBC1D15 activates RAB7A/RAB7B.

Genes
  PINK1 (104494534): serine/threonine-protein kinase PINK1, mitochondrial [K05688; EC 2.7.11.1]
  TOMM20 (104498976): mitochondrial import receptor subunit TOM20 homolog [K17770]
  TOMM70 (104493960): mitochondrial import receptor subunit TOM70 [K17768]
  MARCHF5 (104490165): E3 ubiquitin-protein ligase MARCH5 [K10660; EC 2.3.2.27]
  SMURF2 (104496461): E3 ubiquitin-protein ligase SMURF2 [K04678; EC 2.3.2.26]
  SMURF1 (104498691): E3 ubiquitin-protein ligase SMURF1 [K04678; EC 2.3.2.26]
  AMFR (104489432): E3 ubiquitin-protein ligase AMFR [K10636; EC 2.3.2.36]
  MUL1 (104496857): mitochondrial ubiquitin ligase activator of NFKB 1 [K15688; EC 2.3.2.27]
  SIAH1 (104502022): E3 ubiquitin-protein ligase SIAH1 [K04506; EC 2.3.2.27]
  ARIH1 (104494781): E3 ubiquitin-protein ligase ARIH1 [K11968; EC 2.3.2.31]
  MFN1 (104490337): mitofusin-1 [K21356; EC 3.6.5.-]
  MFN2 (104490039): mitofusin-2 [K06030; EC 3.6.5.-]
  RHOT1 (104492083): mitochondrial Rho GTPase 1 isoform X1 [K07870; EC 3.6.5.-]
  RHOT2 (104491501): mitochondrial Rho GTPase 2 [K07871; EC 3.6.5.-]
  RPS27A (104495709): ubiquitin-40S ribosomal protein S27a [K02977]
  104494505: polyubiquitin-C isoform X1 [K08770]
  TAX1BP1 (104498864): LOW QUALITY PROTEIN: tax1-binding protein 1 [K21347]
  SQSTM1 (104500790): sequestosome-1 isoform X1 [K14381]
  OPTN (104492756): optineurin isoform X1 [K19946]
  NBR1 (104498651): next to BRCA1 gene 1 protein [K17987]
  TBK1 (104489937): serine/threonine-protein kinase TBK1 [K05410; EC 2.7.11.10]
  104489678: gamma-aminobutyric acid receptor-associated protein-like 1 [K08341]
  GABARAPL2 (104500387): gamma-aminobutyric acid receptor-associated protein-like 2 [K08341]
  104490926: microtubule-associated proteins 1A/1B light chain 3C-like [K10435]
  MAP1LC3A (104494120): LOW QUALITY PROTEIN: microtubule-associated proteins 1A/1B light chain 3A [K10435]
  MAP1LC3B (104496998): microtubule-associated proteins 1A/1B light chain 3B [K10435]
  BECN1 (104495975): beclin-1 [K08334]
  USP8 (104501209): ubiquitin carboxyl-terminal hydrolase 8 isoform X1 [K11839; EC 3.4.19.12]
  USP15 (104496147): ubiquitin carboxyl-terminal hydrolase 15 [K21343; EC 3.4.19.12]
  USP30 (104496847): ubiquitin carboxyl-terminal hydrolase 30 [K11851; EC 3.4.19.12]
  BCL2L1 (104489459): bcl-2-like protein 1 [K04570]
  PGAM5 (104488309): serine/threonine-protein phosphatase PGAM5, mitochondrial [K15637; EC 3.1.3.16]
  104496442: casein kinase II subunit alpha [K03097; EC 2.7.11.1]
  CSNK2A2 (104497927): casein kinase II subunit alpha' [K03097; EC 2.7.11.1]
  SRC (104497474): proto-oncogene tyrosine-protein kinase Src [K05704; EC 2.7.10.2]
  ULK1 (104496769): LOW QUALITY PROTEIN: serine/threonine-protein kinase ULK1 [K21357; EC 2.7.11.1]
  FUNDC1 (104488513): FUN14 domain-containing protein 1 [K17986]
  BNIP3 (104490558): BCL2/adenovirus E1B 19 kDa protein-interacting protein 3 [K15464]
  BNIP3L (104488818): BCL2/adenovirus E1B 19 kDa protein-interacting protein 3-like [K15465]
  BCL2L13 (104491857): bcl-2-like protein 13 [K15485]
  FKBP8 (104502318): peptidyl-prolyl cis-trans isomerase FKBP8 [K09574; EC 5.2.1.8]
  SAMM50 (104491197): sorting and assembly machinery component 50 homolog [K07277]
  PHB2 (104495635): prohibitin-2 [K17081]
  NLRX1 (104488763): NLR family member X1 [K12653]
  MTX2 (104496181): metaxin-2 [K17776]
  MTX3 (104500564): metaxin-3 [K17776]
  EIF2AK3 (104501232): eukaryotic translation initiation factor 2-alpha kinase 3 [K08860; EC 2.7.11.1]
  EIF2S1 (104493217): eukaryotic translation initiation factor 2 subunit 1 isoform X1 [K03237]
  ATF4 (104493109): cyclic AMP-dependent transcription factor ATF-4 [K04374]
  MAPK9 (104490313): mitogen-activated protein kinase 9 isoform X1 [K04440; EC 2.7.11.24]
  MAPK8 (104494032): mitogen-activated protein kinase 8 isoform X1 [K04440; EC 2.7.11.24]
  104495861: mitogen-activated protein kinase 10 isoform X1 [K04440; EC 2.7.11.24]
  JUN (104496282): transcription factor AP-1 isoform X1 [K04448]
  HRAS (104494437): GTPase HRas [K02833]
  KRAS (104497670): GTPase KRas isoform X1 [K07827]
  104499025: GTPase NRas [K07828]
  MRAS (104498428): ras-related protein M-Ras [K07831]
  RRAS2 (104497774): ras-related protein R-Ras2 [K07830]
  E2F1 (104500594): transcription factor E2F1 [K17454]
  HIF1A (104495394): hypoxia-inducible factor 1-alpha [K08268]
  FOXO3 (104496163): forkhead box protein O3 [K09408]
  MITF (104498063): microphthalmia-associated transcription factor isoform X1 [K09455]
  TFEB (104498998): transcription factor EB [K15590]
  RABGEF1 (104493192): rab5 GDP/GTP exchange factor isoform X1 [K20131]
  RAB5A (104493680): ras-related protein Rab-5A isoform X1 [K07887]
  RAB5C (104491890): ras-related protein Rab-5C isoform X1 [K07889]
  MON1A (104494523): vacuolar fusion protein MON1 homolog A isoform X1 [K20195]
  104488991: vacuolar fusion protein CCZ1 homolog [K27045]
  RAB7A (104490568): ras-related protein Rab-7a isoform X1 [K07897; EC 3.6.5.2]
  RAB7B (104494660): ras-related protein Rab-7b [K07898]
  TBC1D15 (104490587): TBC1 domain family member 15 [K20168]
  ATG9A (104500307): autophagy-related protein 9A [K17907]
  OPA1 (104499797): dynamin-like 120 kDa protein, mitochondrial [K17079; EC 3.6.5.5]
  VCP (104499533): transitional endoplasmic reticulum ATPase [K13525]
